Organism: Helicoverpa armigera. Proteins placed by automatic annotation (unreviewed entries).

Sub-pathway: fumarate from succinate (eukaryal route)
Step 1 of 1: succinate dehydrogenase (EC 1.3.5.1). Genes: HaOG208377 (B5X24_HaOG208377, A0A2W1BK54), HaOG202485 (B5X24_HaOG202485, A0A2W1BX81), HaOG217079 (B5X24_HaOG217079, A0A2W1BZK9)
  a quinone + succinate = fumarate + a quinol [RHEA:40523]

Pathway: tricarboxylic acid cycle (carbohydrate metabolism) in Helicoverpa armigera.
